# Tyrosine metabolism - Penicillium rubens
KEGG pathway pcs00350
Organism: Penicillium rubens (Eukaryotes > Fungi > Ascomycetes > Eurotiomycetes)
Genes are placed on KEGG's reference pathway by orthology. The organism may not use every step.
Class: Metabolism > Amino acid metabolism

[Tyrosine degradation, tyrosine => homogentisate (module M00044, complete in this genome)]
(1) L-Tyrosine => 3-(4-Hydroxyphenyl)pyruvate. L-Tyrosine + 2-Oxoglutarate <=> 3-(4-Hydroxyphenyl)pyruvate + L-Glutamate (R00734, EC 2.6.1.1, 2.6.1.5, 2.6.1.57, 2.6.1.9). Catalysed by histidinol-phosphate aminotransferase: N7525_010498; aromatic amino acid aminotransferase I / 2-aminoadipate transaminase: N7525_001399; aspartate aminotransferase, cytoplasmic: N7525_004008, N7525_004077, N7525_004417, N7525_011370; aspartate aminotransferase, mitochondrial: N7525_005053. Alternatively: L-Tyrosine + H2O + Oxygen <=> 3-(4-Hydroxyphenyl)pyruvate + Ammonia + Hydrogen peroxide (R00729, EC 1.4.3.2). Catalysed by L-amino-acid oxidase: N7525_009889, N7525_011303.
(2) 3-(4-Hydroxyphenyl)pyruvate => Homogentisate. 3-(4-Hydroxyphenyl)pyruvate + Oxygen <=> Homogentisate + CO2 (R02521, EC 1.13.11.27). Catalysed by 4-hydroxyphenylpyruvate dioxygenase: N7525_001659, N7525_005523.
(3) Homogentisate => 4-Maleylacetoacetate. Homogentisate + Oxygen <=> 4-Maleylacetoacetate (R02519, EC 1.13.11.5). Catalysed by homogentisate 1,2-dioxygenase: N7525_001661, N7525_006312.
(4) 4-Maleylacetoacetate <=> 4-Fumarylacetoacetate (R03181, EC 5.2.1.2). Catalysed by maleylacetoacetate isomerase: N7525_001663.
(5) 4-Fumarylacetoacetate => Acetoacetate + Fumarate. Acetoacetate + Fumarate <=> 4-Fumarylacetoacetate + H2O (R01364, EC 3.7.1.2). Catalysed by fumarylacetoacetase: N7525_001199, N7525_001662.

[Catecholamine biosynthesis, tyrosine => dopamine => noradrenaline => adrenaline (module M00042, partly present)]
(1) L-Tyrosine => 3,4-Dihydroxy-L-phenylalanine. L-Tyrosine + Oxygen <=> 3,4-Dihydroxy-L-phenylalanine + H2O (R00731, EC 1.14.18.1). Catalysed by tyrosinase: N7525_004501, N7525_006341, N7525_009930, N7525_010038.
(2) 3,4-Dihydroxy-L-phenylalanine => Dopamine. 3,4-Dihydroxy-L-phenylalanine <=> Dopamine + CO2 (R02080, EC 4.1.1.28). Catalysed by aromatic-L-amino-acid/L-tryptophan decarboxylase: N7525_000023.
(3) Dopamine => L-Noradrenaline. Reaction R02535. No gene is listed for this step.
(4) L-Noradrenaline => L-Adrenaline. Reaction R02533. No gene is listed for this step.

[Further reactions]
* 3,4-Dihydroxyphenylacetate => Homovanillate. S-Adenosyl-L-methionine + 3,4-Dihydroxyphenylacetate <=> S-Adenosyl-L-homocysteine + Homovanillate (R03304, EC 2.1.1.6). Catalysed by catechol O-methyltransferase: N7525_004890.
* 5,6-Dihydroxyindole => Indole-5,6-quinone. 2 5,6-Dihydroxyindole + Oxygen <=> 2 Indole-5,6-quinone + 2 H2O (R04884, EC 1.14.18.1). Catalysed by tyrosinase: N7525_004501, N7525_006341, N7525_009930, N7525_010038.
* L-Tyrosine => Tyramine. L-Tyrosine <=> Tyramine + CO2 (R00736, EC 4.1.1.28). Catalysed by aromatic-L-amino-acid/L-tryptophan decarboxylase: N7525_000023.
* Tyramine => 4-Hydroxyphenylacetaldehyde. Tyramine + H2O + Oxygen <=> 4-Hydroxyphenylacetaldehyde + Ammonia + Hydrogen peroxide (R02382, EC 1.4.3.21, 1.4.3.4). Catalysed by monoamine oxidase: N7525_011347; primary-amine oxidase: N7525_002449, N7525_003815, N7525_004613, N7525_004887, N7525_006941, N7525_010633.
* 2,5-Dihydroxybenzoate => Maleylpyruvate. 2,5-Dihydroxybenzoate + Oxygen <=> Maleylpyruvate (R02656, EC 1.13.11.4). Catalysed by gentisate 1,2-dioxygenase: N7525_004574, N7525_008697.
* 3-Fumarylpyruvate => Pyruvate + Fumarate. 3-Fumarylpyruvate + H2O <=> Fumarate + Pyruvate (R01085, EC 3.7.1.5). Catalysed by acylpyruvate hydrolase: N7525_009074.
* L-Tyrosine => Dopaquinone. 3,4-Dihydroxy-L-phenylalanine + L-Tyrosine + Oxygen <=> Dopaquinone + 3,4-Dihydroxy-L-phenylalanine + H2O (R02078, EC 1.14.18.1). Catalysed by tyrosinase: N7525_004501, N7525_006341, N7525_009930, N7525_010038.
* 2,4-Dihydroxyhept-2-enedioate => Succinate semialdehyde. Succinate semialdehyde + Pyruvate <=> 2,4-Dihydroxyhept-2-enedioate (R01647, EC 4.1.2.52). Catalysed by 4-hydroxy-2-oxoheptanedioate aldolase: N7525_000273, N7525_008054, N7525_008290.
* Succinate semialdehyde => Succinate. Succinate semialdehyde + NAD+ + H2O <=> Succinate + NADH + H+ (R00713, EC 1.2.1.16). Catalysed by succinate-semialdehyde dehydrogenase / glutarate-semialdehyde dehydrogenase: N7525_000108, N7525_000315, N7525_003390.
* Succinate semialdehyde => Succinate. Succinate semialdehyde + NADP+ + H2O <=> Succinate + NADPH + H+ (R00714, EC 1.2.1.16, 1.2.1.79). Catalysed by succinate-semialdehyde dehydrogenase / glutarate-semialdehyde dehydrogenase: N7525_000108, N7525_000315, N7525_003390.
* Dopamine => 3,4-Dihydroxyphenylacetaldehyde. Dopamine + H2O + Oxygen <=> 3,4-Dihydroxyphenylacetaldehyde + Ammonia + Hydrogen peroxide (R04300, EC 1.4.3.21, 1.4.3.4). Catalysed by monoamine oxidase: N7525_011347; primary-amine oxidase: N7525_002449, N7525_003815, N7525_004613, N7525_004887, N7525_006941, N7525_010633.
* Dopamine => 3-Methoxytyramine. S-Adenosyl-L-methionine + Dopamine <=> S-Adenosyl-L-homocysteine + 3-Methoxytyramine (R04301, EC 2.1.1.6). Catalysed by catechol O-methyltransferase: N7525_004890.
* 3-Methoxytyramine => 3-Methoxy-4-hydroxyphenylacetaldehyde. 3-Methoxytyramine + H2O + Oxygen <=> 3-Methoxy-4-hydroxyphenylacetaldehyde + Hydrogen peroxide + Ammonia (R04890, EC 1.4.3.4). Catalysed by monoamine oxidase: N7525_011347.
* L-Noradrenaline => 3,4-Dihydroxymandelaldehyde. L-Noradrenaline + H2O + Oxygen <=> 3,4-Dihydroxymandelaldehyde + Ammonia + Hydrogen peroxide (R02532, EC 1.4.3.4). Catalysed by monoamine oxidase: N7525_011347.
* 3,4-Dihydroxymandelate <=> 3-Methoxy-4-hydroxymandelate. S-Adenosyl-L-methionine + 3,4-Dihydroxymandelate <=> S-Adenosyl-L-homocysteine + 3-Methoxy-4-hydroxymandelate (R04887, EC 2.1.1.6). Catalysed by catechol O-methyltransferase: N7525_004890.
* L-Noradrenaline => L-Normetanephrine. S-Adenosyl-L-methionine + L-Noradrenaline <=> S-Adenosyl-L-homocysteine + L-Normetanephrine (R02534, EC 2.1.1.6). Catalysed by catechol O-methyltransferase: N7525_004890.
* L-Normetanephrine => 3-Methoxy-4-hydroxyphenylglycolaldehyde. L-Normetanephrine + H2O + Oxygen <=> 3-Methoxy-4-hydroxyphenylglycolaldehyde + Ammonia + Hydrogen peroxide (R04893, EC 1.4.3.4). Catalysed by monoamine oxidase: N7525_011347.
* L-Adrenaline => 3,4-Dihydroxymandelaldehyde. L-Adrenaline + H2O + Oxygen <=> 3,4-Dihydroxymandelaldehyde + Methylamine + Hydrogen peroxide (R02919, EC 1.4.3.4). Catalysed by monoamine oxidase: N7525_011347.
* L-Adrenaline => L-Metanephrine. S-Adenosyl-L-methionine + L-Adrenaline <=> S-Adenosyl-L-homocysteine + L-Metanephrine (R02920, EC 2.1.1.6). Catalysed by catechol O-methyltransferase: N7525_004890.
* L-Metanephrine => 3-Methoxy-4-hydroxyphenylglycolaldehyde. L-Metanephrine + H2O + Oxygen <=> 3-Methoxy-4-hydroxyphenylglycolaldehyde + Hydrogen peroxide + Methylamine (R04894, EC 1.4.3.4). Catalysed by monoamine oxidase: N7525_011347.
* 3,4-Dihydroxyphenylethyleneglycol <=> 3,4-Dihydroxymandelaldehyde. 3,4-Dihydroxyphenylethyleneglycol + NAD+ <=> 3,4-Dihydroxymandelaldehyde + NADH + H+ (R04880, EC 1.1.1.1). Catalysed by S-(hydroxymethyl)glutathione dehydrogenase / alcohol dehydrogenase: N7525_003015, N7525_003894, N7525_010221; alcohol dehydrogenase, propanol-preferring: N7525_001258, N7525_001512, N7525_001847, N7525_002331, N7525_006281, N7525_006583, N7525_007491, N7525_008695.
* 3,4-Dihydroxyphenylethyleneglycol => 3-Methoxy-4-hydroxyphenylethyleneglycol. S-Adenosyl-L-methionine + 3,4-Dihydroxyphenylethyleneglycol <=> S-Adenosyl-L-homocysteine + 3-Methoxy-4-hydroxyphenylethyleneglycol (R04881, EC 2.1.1.6). Catalysed by catechol O-methyltransferase: N7525_004890.

[Modules complete in this genome]
* Tyrosine degradation, tyrosine => homogentisate (M00044)
